XMP biosynthesis via de novo pathway in Hydrogenophaga crocea

Class: Purine metabolism. Proteins placed by automatic annotation (unreviewed entries).

Sub-pathway: XMP from IMP
Step 1 of 1: IMP dehydrogenase (EC 1.1.1.205). Genes: guaB (G9Q37_07085, A0A6G8IFM9)
  IMP + NAD(+) + H2O = XMP + NADH + H(+) [RHEA:11708]
